A0A8I5ZQ05
Organism: Rattus norvegicus (translated from human by orthology)
Identifier: A0A8I5ZQ05

Regulation collected from pathway and interaction resources:
1. Hnf4a acts on A0A8I5ZQ05 [SPIKE; PMID 8314750]
2. Signalling regulators without a cited paper, each activates A0A8I5ZQ05: A0A0G2QBZ5, A6K7B1, Ppara, Rxra, Rxrg [Wang]
3. Esrra (Steroid hormone receptor ERR1) induces transcription of A0A8I5ZQ05 [ExTRI, NTNU.Curated; PMID 12181319, 16061943, 9271417]
4. A0A0G2JSI8 regulates transcription of A0A8I5ZQ05 [HTRIdb; PMID 20610535]
5. Myc (Myc proto-oncogene protein) induces transcription of A0A8I5ZQ05 [DoRothEA-A, HTRI, HTRIdb, RegNetwork, TRED, DoRothEA confidence A; PMID 12695333]
6. Nr2f2 (COUP transcription factor 2) regulates transcription of A0A8I5ZQ05 [PAZAR; PMID 9580705]
7. Ppara (Peroxisome proliferator-activated receptor alpha) induces transcription of A0A8I5ZQ05 [ARACNe-GTEx, ExTRI, KEGG, NTNU.Curated, DoRothEA confidence D; PMID 16492688]
8. Binding partners, no direction known: A0A8I5ZQ05 [HINT, HPRD; PMID 15159392, 15975918, 3597357, 37839702, 8823176]